One subsystem of Path2Models BMID000000141975, a genome-scale metabolic model of Pseudogulbenkiania sp. (strain NH8B): 2 reactions and 2 genes.
The model assigns no subsystems; reactions are grouped by the KEGG pathway of their KEGG reaction, so a group may be only a fragment of its pathway. Arrows are two-way because the pipeline did not curate directions.

reaction | equation | compartment | EC | gene rule | PMID
D-alanine:D-alanine ligase (ADP-forming) | H(+) + D-alanyl-D-alanine + ADP + phosphate ⇌ 2 D-alanine zwitterion + ATP | intracellular | 6.3.2.4 | NH8B_0174 | -
alanine racemase | D-alanine zwitterion ⇌ L-alanine zwitterion | intracellular | 5.1.1.1 | NH8B_1138 | -

Subsystem: D-Alanine metabolism